MapMan bin: Protein modification > lipidation > glycophosphatidylinositol (GPI) anchor addition > GPI pre-assembly > mannosyltransferase-I complex > stabilizing component PIG-X
Species: Oryza alta
Database: MapMan bin assignment (PLAZA 5.0)
Identifier: 18.3.4.1.3.2
Parent bin: Protein modification > lipidation > glycophosphatidylinositol (GPI) anchor addition > GPI pre-assembly > mannosyltransferase-I complex

Genes assigned to this bin (2):
- GWHGAZTO067582
- GWHGAZTO015728
